Pyridoxine 5'-phosphate biosynthesis in Blastococcus saxobsidens

Class: Cofactor biosynthesis. Proteins placed by automatic annotation (unreviewed entries).

Sub-pathway: pyridoxine 5'-phosphate from D-erythrose 4-phosphate
Step 3 of 5: phosphoserine transaminase (EC 2.6.1.52). Genes: serC (BKA19_4157, A0A4Q7YCX8)
  4-(phosphooxy)-L-threonine + 2-oxoglutarate = (R)-3-hydroxy-2-oxo-4-phosphooxybutanoate + L-glutamate [RHEA:16573]
  O-phospho-L-serine + 2-oxoglutarate = 3-phosphooxypyruvate + L-glutamate [RHEA:14329]
